Organism: Yersinia pestis CO92
Source: YPES214092Cyc 21.5 (computationally predicted pathway/genome database)

Reactions in order:
1. sulfite + 2 oxidized c-type cytochrome + H2O => sulfate + 2 reduced c-type cytochrome (EC 1.8.2.1)
   enzyme: sulfite oxidase subunit YedY, encoded by YPO3662
   enzyme: sulfite oxidase subunit YedZ, encoded by YPO3661

Genes (2): msrP, msrQ

Pathway name: sulfite oxidation I (sulfite oxidoreductase)

Identifier: PWY-5276
Pathway class: Chemoautotrophic Energy Metabolism; Sulfite Oxidation
Evidence: computational
